Organism: Olea europaea
Source: MapMan bin assignment (PLAZA 5.0)

Subgroup 1 (143):
Oeu054788.1 Oeu011969.1 Oeu039513.1 Oeu039883.1 Oeu006478.1 Oeu062668.1 Oeu000715.1 Oeu044199.1 Oeu053855.1 Oeu026969.1 Oeu012738.3 Oeu060167.1 Oeu046865.1 Oeu046893.2 Oeu004002.1 Oeu057430.1 Oeu048910.1 Oeu020931.1 Oeu025799.1 Oeu024462.1 Oeu048914.1 Oeu063847.1 Oeu055089.1 Oeu052021.2 Oeu054943.1
Oeu028510.1 Oeu019770.1 Oeu019778.1 Oeu037447.1 Oeu020080.1 Oeu063994.1 Oeu027828.1 Oeu010128.1 Oeu040819.1 Oeu019255.1 Oeu060780.1 Oeu032507.1 Oeu027341.1 Oeu036704.1 Oeu018745.1 Oeu021509.1 Oeu023750.1 Oeu040822.1 Oeu028359.1 Oeu013130.1 Oeu001968.1 Oeu058406.1 Oeu055358.1 Oeu013937.1 Oeu010629.1
Oeu040821.1 Oeu064866.1 Oeu019890.1 Oeu013239.1 Oeu049893.1 Oeu050492.2 Oeu034193.1 Oeu038494.1 Oeu019826.1 Oeu018746.1 Oeu035897.1 Oeu058409.1 Oeu032506.1 Oeu060326.1 Oeu038420.1 Oeu015852.1 Oeu061793.1 Oeu012296.1 Oeu058407.1 Oeu028337.1 Oeu052387.1 Oeu047086.1 Oeu028697.1 Oeu001161.1 Oeu059036.1
Oeu038039.1 Oeu038576.2 Oeu061100.1 Oeu009802.1 Oeu012445.1 Oeu031970.1 Oeu001862.1 Oeu019827.1 Oeu051201.1 Oeu000643.1 Oeu029953.1 Oeu007829.1 Oeu051585.1 Oeu037469.3 Oeu018563.1 Oeu058410.1 Oeu026819.1 Oeu062574.1 Oeu004466.1 Oeu052709.1 Oeu062250.1 Oeu019609.1 Oeu004566.1 Oeu005494.1 Oeu019825.1
Oeu008484.1 Oeu007907.1 Oeu018281.2 Oeu057083.1 Oeu019828.1 Oeu021286.1 Oeu001160.1 Oeu058793.1 Oeu000498.1 Oeu007116.1 Oeu051887.1 Oeu038493.1 Oeu038022.1 Oeu038715.1 Oeu039512.1 Oeu047254.1 Oeu011359.1 Oeu006512.1 Oeu039988.2 Oeu063152.1 Oeu005970.1 Oeu030084.1 Oeu057643.2 Oeu016056.1 Oeu002747.1
Oeu041348.1 Oeu011418.1 Oeu023174.1 Oeu054353.2 Oeu008108.1 Oeu013831.1 Oeu050023.1 Oeu062137.1 Oeu032480.1 Oeu032485.1 Oeu018744.1 Oeu004907.1 Oeu063677.1 Oeu015821.2 Oeu021633.1 Oeu033977.1 Oeu040955.1 Oeu030703.1

Subgroup 2 (8):
Oeu006980.1, Oeu006981.1, Oeu020141.1, Oeu024825.1, Oeu029746.1, Oeu033906.1, Oeu051069.1, Oeu056094.1

MapMan bin: RNA biosynthesis > transcriptional regulation > WRKY transcription factor activity
Identifier: 15.5.22
Parent bin: RNA biosynthesis > transcriptional regulation
Child terms with annotated genes: RNA biosynthesis > transcriptional regulation > WRKY transcription factor activity > transcription factor (WRKY) (143); RNA biosynthesis > transcriptional regulation > WRKY transcription factor activity > WRKY-regulatory transcriptional co-factor (VQ) (8)
